# Naca
Organism: Rattus norvegicus (translated from human by orthology)
Identifier: M0R9L0

Regulation collected from pathway and interaction resources:
A6J4J4 acts on Naca [SPIKE; PMID 17525332]
Gsk3b inhibits Naca [HPRD, PhosphoPoint, PhosphoSite, SIGNOR, iPTMnet, phosphoELM; PMID 15005626]
Ilk activates Naca [PhosphoNetworks, PhosphoSite, SIGNOR, iPTMnet, phosphoELM; PMID 15299025]
A0A0G2JSI8 regulates transcription of Naca [HTRIdb; PMID 20610535]
Binding partners, no direction known: A0A8I6ACC9 [BioGRID, HINT, Lit-BM-17; PMID 10982809, 21203952, 20214399, 33961781, 35201867, 35271311]; A6HRJ3 [HPRD, SPIKE; PMID 16169070, 16713569]; A6I541 [BioGRID, HINT, Lit-BM-17; PMID 10982809, 21203952, 20214399, 33961781, 35201867, 35271311]; A6JGE1 [BioGRID, HINT, Lit-BM-17; PMID 10982809, 21203952, 20214399, 33961781, 35201867, 35271311]; Aplp1 [HPRD, SPIKE; PMID 16169070]; Ccdc90b [HPRD, SPIKE; PMID 16169070]; Fadd [BioGRID, HPRD; PMID 24901053, 12684039]; Igsf21 [HPRD, SPIKE; PMID 16169070, 17145710]; Jun [HINT, HPRD, Lit-BM-17; PMID 25609649, 9488446]; Lrif1 [HPRD, SPIKE; PMID 16169070]; Srp54 [HINT, SPIKE; PMID 35201867, 16239928]; Tbp [HPRD, SPIKE; PMID 8835540, 16713569]